Organism: Ferroacidibacillus organovorans. Proteins placed by automatic annotation (unreviewed entries).

Sub-pathway: N(2)-acetyl-L-ornithine from L-glutamate
Step 1 of 4: amino-acid N-acetyltransferase (EC 2.3.1.1); glutamate N-acetyltransferase (EC 2.3.1.35). Genes: argJ (ATW55_02775, A0A117SXX3), argJ (B2M26_00530, A0A1V4EXQ5)
  L-glutamate + acetyl-CoA = N-acetyl-L-glutamate + CoA + H(+) [RHEA:24292]
  N(2)-acetyl-L-ornithine + L-glutamate = N-acetyl-L-glutamate + L-ornithine [RHEA:15349]
Step 2 of 4: acetylglutamate kinase (EC 2.7.2.8). Genes: argB (ATW55_02905, A0A101XPW5), argB (B2M26_00395, A0A161PWQ6)
  N-acetyl-L-glutamate + ATP = N-acetyl-L-glutamyl 5-phosphate + ADP [RHEA:14629]
Step 3 of 4: N-acetyl-gamma-glutamyl-phosphate reductase (EC 1.2.1.38). Genes: argC (ATW55_02900, A0A101XPX0), argC (B2M26_00400, A0A1V4EXR0)
  N-acetyl-L-glutamate 5-semialdehyde + phosphate + NADP(+) = N-acetyl-L-glutamyl 5-phosphate + NADPH + H(+) [RHEA:21588]
Step 4 of 4: acetylornithine transaminase (EC 2.6.1.11). Genes: argD (ATW55_02910, A0A101XQ34), argD (B2M26_00390, A0A1V4EY92)
  N(2)-acetyl-L-ornithine + 2-oxoglutarate = N-acetyl-L-glutamate 5-semialdehyde + L-glutamate [RHEA:18049]

Sub-pathway: carbamoyl phosphate from bicarbonate
Step 1 of 1: carbamoyl-phosphate synthase (glutamine-hydrolyzing) (EC 6.3.5.5). Genes: carA (ATW55_06790, A0A101XQA1), carA (B2M26_07745, A0A1V4ETS5)
  hydrogencarbonate + L-glutamine + 2 ATP + H2O = carbamoyl phosphate + L-glutamate + 2 ADP + phosphate + 2 H(+) [RHEA:18633]
  L-glutamine + H2O = L-glutamate + NH4(+) [RHEA:15889]
Step 1 of 1: carbamoyl-phosphate synthase (glutamine-hydrolyzing) (EC 6.3.5.5); carbamoyl-phosphate synthase (ammonia) (EC 6.3.4.16). Genes: carB (ATW55_06795, A0A101XQA7), carB (B2M26_07740, A0A1V4ETD9)
  hydrogencarbonate + L-glutamine + 2 ATP + H2O = carbamoyl phosphate + L-glutamate + 2 ADP + phosphate + 2 H(+) [RHEA:18633]
  hydrogencarbonate + NH4(+) + 2 ATP = carbamoyl phosphate + 2 ADP + phosphate + 2 H(+) [RHEA:18029]

Sub-pathway: L-arginine from L-ornithine and carbamoyl phosphate
Step 2 of 3: argininosuccinate synthase (EC 6.3.4.5). Genes: argG (ATW55_02920, A0A117SXI8), argG (B2M26_00380, A0A162SW25)
  L-citrulline + L-aspartate + ATP = 2-(N(omega)-L-arginino)succinate + AMP + diphosphate + H(+) [RHEA:10932]
Step 3 of 3: argininosuccinate lyase (EC 4.3.2.1). Genes: argH (ATW55_02925, A0A101XPW9), argH (B2M26_00375, A0A1V4EXI5)
  2-(N(omega)-L-arginino)succinate = fumarate + L-arginine [RHEA:24020]

Not placed at a step:
Other members. Genes: argR (ATW55_08225, A0A117SYH3), argR (B2M26_06260, A0A1V4EU54)

Pathway: L-arginine biosynthesis (amino-acid biosynthesis) in Ferroacidibacillus organovorans.
